Defa
Organism: Rattus norvegicus (translated from human by orthology)
Evidence: text mining, prediction, high-throughput screens or automatic expansion of pathway diagrams; not curated as such by hand
Identifier: Q62715
Protein name: Neutrophil antibiotic peptide NP-2

Text-mined or predicted regulation:
Transcription factors without a cited paper, each regulates transcription of Defa: A0A8I5ZMQ8, Gata3 [PAZAR, DoRothEA confidence D]